tRNA modification in Pyrodictium delaneyi Su06

Genome GCF_001412615.1 (Crenarchaeota); 36 of 67 orthologous groups present.

- MiaB, tRNA A37 methylthiotransferase MiaB (COG0621; EC 2.8.4.3): Pyrde_RS05020 (WP_055408749.1, 431 aa)
  N(6)-dimethylallyladenosine(37) in tRNA + (sulfur carrier)-SH + AH2 + 2 S-adenosyl-L-methionine = 2-methylsulfanyl-N(6)-dimethylallyladenosine(37) in tRNA + (sulfur carrier)-H + 5'-deoxyadenosine + L-methionine + A + S-adenosyl-L-homocysteine + 2 H(+)
- TsaC, tRNA A37 threonylcarbamoyladenosine synthetase subunit TsaC/SUA5/YrdC (COG0009; EC 2.7.7.87): Pyrde_RS04480 (WP_180385422.1, 216 aa)
  L-threonine + hydrogencarbonate + ATP = L-threonylcarbamoyladenylate + diphosphate + H2O
- TsaD, tRNA A37 threonylcarbamoyltransferase TsaD (COG0533; EC 2.3.1.234): Pyrde_RS00650 (WP_082419366.1, 361 aa)
  L-threonylcarbamoyladenylate + adenosine(37) in tRNA = N(6)-L-threonylcarbamoyladenosine(37) in tRNA + AMP + H(+)
- Bud32, tRNA A37 threonylcarbamoyltransferase component Bud32 (COG3642): Pyrde_RS00655 (WP_082419367.1, 235 aa), Pyrde_RS07940 (WP_055409726.1, 502 aa)
- Pcc1, tRNA A37 threonylcarbamoyladenosine modification (KEOPS) complex,  Pcc1 subunit (COG2892): Pyrde_RS10785 (WP_143522100.1, 84 aa)
- Trm11, tRNA G10 N-methylase Trm11 (COG1041; EC 2.1.1.214): Pyrde_RS01750 (WP_055407674.1, 352 aa)
  guanosine(10) in tRNA + S-adenosyl-L-methionine = N(2)-methylguanosine(10) in tRNA + S-adenosyl-L-homocysteine + H(+)
- QueC, 7-cyano-7-deazaguanine synthase (queuosine biosynthesis) (COG0603; EC 6.3.4.20): Pyrde_RS04670 (WP_082419477.1, 285 aa)
  7-carboxy-7-carbaguanine + NH4(+) + 2 ATP = 7-cyano-7-carbaguanine + 2 AMP + 2 diphosphate + 2 H(+)
- QueD, 6-pyruvoyl-tetrahydropterin synthase (COG0720; EC 4.1.2.50): Pyrde_RS07435 (WP_055409541.1, 118 aa), Pyrde_RS08055 (WP_055409763.1, 134 aa)
  7,8-dihydroneopterin 3'-triphosphate + H2O = 6-carboxy-5,6,7,8-tetrahydropterin + triphosphate + acetaldehyde + 2 H(+)
- QueE, 7-carboxy-7-deazaguanine synthase NrdG/QueE (COG0602; EC:4.3.99.3): Pyrde_RS07440 (WP_180385483.1, 237 aa)
  6-carboxy-5,6,7,8-tetrahydropterin + H(+) = 7-carboxy-7-carbaguanine + NH4(+)
- QueFC, NADPH-dependent 7-cyano-7-deazaguanine reductase QueF, C-terminal domain (COG0780; EC 1.7.1.13): Pyrde_RS01160 (WP_055407492.1, 112 aa)
  7-aminomethyl-7-carbaguanine + 2 NADP(+) = 7-cyano-7-carbaguanine + 2 NADPH + 3 H(+)
- CCA1, tRNA nucleotidyltransferase (CCA-adding enzyme) (COG1746; EC 2.7.7.72): Pyrde_RS02850 (WP_197272723.1, 476 aa)
  a tRNA precursor + 2 CTP + ATP = a tRNA with a 3' CCA end + 3 diphosphate
- Cgi121, tRNA threonylcarbamoyladenosine modification (KEOPS) complex,  Cgi121 subunit (COG1617): Pyrde_RS00280 (WP_055407211.1, 174 aa)
- Gcd14, tRNA A58 N-methylase Trm61 (COG2519; EC 2.1.1.220): Pyrde_RS09010 (WP_055410085.1, 279 aa)
  adenosine(58) in tRNA + S-adenosyl-L-methionine = N(1)-methyladenosine(58) in tRNA + S-adenosyl-L-homocysteine + H(+)
- Pus10, tRNA U54 and U55 pseudouridine synthase Pus10 (COG1258; EC 5.4.99.25): Pyrde_RS02700 (WP_055407977.1, 464 aa)
  uridine(55) in tRNA = pseudouridine(55) in tRNA
- SEN2, tRNA splicing endonuclease subunit SEN34 (COG1676; EC 4.6.1.16): Pyrde_RS02990 (WP_055408071.1, 182 aa), Pyrde_RS08530 (WP_055409916.1, 179 aa)
  pretRNA = a 3'-half-tRNA molecule with a 5'-OH end + a 5'-half-tRNA molecule with a 2',3'-cyclic phosphate end + an intron with a 2',3'-cyclic phosphate and a 5'-hydroxyl terminus
- Tan1, tRNA(Ser,Leu) C12 N-acetylase TAN1, contains THUMP domain (COG1818): Pyrde_RS00685 (WP_231656760.1, 378 aa), Pyrde_RS05770 (WP_055408986.1, 187 aa), Pyrde_RS08320 (WP_055409852.1, 194 aa)
- Tgt, Queuine/archaeosine tRNA-ribosyltransferase (COG0343; EC 2.4.2.29): Pyrde_RS00355 (WP_082419360.1, 522 aa), Pyrde_RS01510 (WP_055407600.1, 331 aa), Pyrde_RS06930 (WP_055409369.1, 366 aa)
  7-aminomethyl-7-carbaguanine + guanosine(34) in tRNA = 7-aminomethyl-7-carbaguanosine(34) in tRNA + guanine
- Thg1, tRNA(His) 5'-end guanylyltransferase (COG4021; EC 2.7.7.79): Pyrde_RS04675 (WP_055408634.1, 237 aa)
  a 5'-end ribonucleotide-tRNA(His) + GTP + ATP + H2O = a 5'-end phospho-guanosine-ribonucleotide-tRNA(His) + AMP + 2 diphosphate + H(+)
- TiaS, tRNA(Ile2) C34 agmatinyltransferase TiaS (COG1571; EC 6.3.4.22): Pyrde_RS02820 (WP_055408015.1, 414 aa)
  cytidine(34) in tRNA(Ile2) + agmatine + ATP + H2O = 2-agmatinylcytidine(34) in tRNA(Ile2) + AMP + 2 phosphate + 2 H(+)
- TilS, tRNA(Ile)-lysidine synthase TilS/MesJ or tRNA-C32 2-thiocytidine synthase TtcA (COG0037; EC 6.3.4.19;EC 2.8.1.-): Pyrde_RS03265 (WP_055408152.1, 340 aa), Pyrde_RS09970 (WP_055410411.1, 345 aa)
  cytidine(34) in tRNA(Ile2) + L-lysine + ATP = lysidine(34) in tRNA(Ile2) + AMP + diphosphate + H(+)
- TmcA, tRNA(Met) C34 N-acetyltransferase TmcA (COG1444; EC 2.3.1.193): Pyrde_RS06275 (WP_082419521.1, 713 aa), Pyrde_RS08520 (WP_082419584.1, 887 aa), Pyrde_RS09920 (WP_082419621.1, 715 aa)
  cytidine(34) in elongator tRNA(Met) + acetyl-CoA + ATP + H2O = N(4)-acetylcytidine(34) in elongator tRNA(Met) + ADP + phosphate + CoA + H(+)
- Trm4, tRNA-C34 or C48 C5-methylase Trm4/Trm9 (COG0144; EC:2.1.1.229;EC 2.1.1.-): Pyrde_RS00225 (WP_055407203.1, 423 aa), Pyrde_RS00545 (WP_055407295.1, 446 aa), Pyrde_RS00855 (WP_055407401.1, 423 aa), Pyrde_RS00975 (WP_180385496.1, 472 aa), Pyrde_RS02440 (WP_055407895.1, 345 aa), Pyrde_RS07970 (WP_055409737.1, 432 aa), Pyrde_RS09510 (WP_055410244.1, 387 aa)
  5-(carboxymethyl)uridine(34) in tRNA + S-adenosyl-L-methionine = 5-(2-methoxy-2-oxoethyl)uridine(34) in tRNA + S-adenosyl-L-homocysteine
- Trm5, tRNA-G37 N-methylase Trm5 (COG2520; EC 2.1.1.228): Pyrde_RS03230 (WP_055408140.1, 285 aa), Pyrde_RS09490 (WP_055410235.1, 347 aa)
  guanosine(37) in tRNA + S-adenosyl-L-methionine = N(1)-methylguanosine(37) in tRNA + S-adenosyl-L-homocysteine + H(+)
- TrmJ, tRNA-C32,U32 (ribose-2'-O)-methylase TrmJ or a related methyltransferase (COG0565; EC 2.1.1.200): Pyrde_RS02670 (WP_055407967.1, 243 aa)
  (1) cytidine(32) in tRNA + S-adenosyl-L-methionine = 2'-O-methylcytidine(32) in tRNA + S-adenosyl-L-homocysteine + H(+). (2) uridine(32) in tRNA + S-adenosyl-L-methionine = 2'-O-methyluridine(32) in tRNA + S-adenosyl-L-homocysteine + H(+)
- Dcm, tRNA-C38 C5-methylase DNMT2/TRDMT1 (COG0270; EC 2.1.1.204): Pyrde_RS06190 (WP_055409122.1, 316 aa)
  cytidine(38) in tRNA + S-adenosyl-L-methionine = 5-methylcytidine(38) in tRNA + S-adenosyl-L-homocysteine + H(+)
- TrmL, tRNA(Leu) C34 or U34 (ribose-2'-O)-methylase TrmL, contains SPOUT domain (COG0219; EC 2.1.1.207): Pyrde_RS08125 (WP_055409785.1, 154 aa)
  (1) cytidine(34) in tRNA + S-adenosyl-L-methionine = 2'-O-methylcytidine(34) in tRNA + S-adenosyl-L-homocysteine + H(+). (2) 5-carboxymethylaminomethyluridine(34) in tRNA(Leu) + S-adenosyl-L-methionine = 5-carboxymethylaminomethyl-2'-O-methyluridine(34) in tRNA(Leu) + S-adenosyl-L-homocysteine + H(+)
- TrmN6, tRNA1(Val) A37 N6-methylase TrmN6 (COG4123; EC 2.1.1.223): Pyrde_RS09380 (WP_082419604.1, 202 aa)
  adenosine(37) in tRNA1(Val) + S-adenosyl-L-methionine = N(6)-methyladenosine(37) in tRNA1(Val) + S-adenosyl-L-homocysteine + H(+)
- TrmR, tRNA 5-hydroxyU34 O-methylase TrmR/YrrM (COG4122; EC 2.1.1.-): Pyrde_RS09370 (WP_180385456.1, 212 aa)
- TrmY, tRNA pseudouridine-54 N-methylase (COG1901; EC 2.1.1.257): Pyrde_RS02705 (WP_143522224.1, 165 aa), Pyrde_RS06520 (WP_143522245.1, 198 aa)
  pseudouridine(54) in tRNA + S-adenosyl-L-methionine = N(1)-methylpseudouridine(54) in tRNA + S-adenosyl-L-homocysteine + H(+)
- Trm1, tRNA-G26 N,N-dimethylase Trm1 (COG1867; EC 2.1.1.216): Pyrde_RS00520 (WP_055407285.1, 408 aa)
  guanosine(26) in tRNA + 2 S-adenosyl-L-methionine = N(2)-dimethylguanosine(26) in tRNA + 2 S-adenosyl-L-homocysteine + 2 H(+)
- Trm10, tRNA (A,G)9-N-methylase TRM10 (COG2419; EC 2.1.1.218): Pyrde_RS03205 (WP_055408131.1, 366 aa)
  adenosine(9) in tRNA + S-adenosyl-L-methionine = N(1)-methyladenosine(9) in tRNA + S-adenosyl-L-homocysteine + H(+)
- Trm14, tRNA-G6 N2-methylase Trm14 (COG0116; EC 2.1.1.256): Pyrde_RS02665 (WP_055407965.1, 348 aa)
  guanosine(6) in tRNA + S-adenosyl-L-methionine = N(2)-methylguanosine(6) in tRNA + S-adenosyl-L-homocysteine + H(+)
- TruB, tRNA-U55 pseudouridine synthase TruB (COG0130; EC 5.4.99.25): Pyrde_RS05060 (WP_055410756.1, 348 aa)
  uridine(55) in tRNA = pseudouridine(55) in tRNA
- TruD, tRNA(Glu) U13 pseudouridine synthase TruD (COG0585; EC 5.4.99.27): Pyrde_RS09450 (WP_055410225.1, 389 aa)
  uridine(13) in tRNA = pseudouridine(13) in tRNA
- Tyw1, Wyosine [tRNA(Phe)-imidazoG37] synthetase (COG0731; EC 4.1.3.44): Pyrde_RS05995 (WP_055409058.1, 383 aa)
  N(1)-methylguanosine(37) in tRNA(Phe) + pyruvate + S-adenosyl-L-methionine = 4-demethylwyosine(37) in tRNA(Phe) + 5'-deoxyadenosine + L-methionine + CO2 + H2O
- Tyw3, tRNA(Phe) wybutosine-synthesizing methylase Tyw3 (COG1590; EC 2.1.1.282): Pyrde_RS06235 (WP_055409140.1, 215 aa), Pyrde_RS10375 (WP_082419433.1, 217 aa)
  4-demethyl-7-[(3S)-3-amino-3-carboxypropyl]wyosine(37) in tRNA(Phe) + S-adenosyl-L-methionine = 7-[(3S)-3-amino-3-carboxypropyl]wyosine(37) in tRNA(Phe) + S-adenosyl-L-homocysteine + H(+)
Not found in this genome: DusA (COG0042), MiaA (COG0324), MiaE (COG4445), TsaB (COG1214), TsaE (COG0802), TcdA (COG1179), TrmB (COG0220), TrmD (COG0336), MnmA (COG0482), MnmC (COG4121), MnmE (COG0486), MnmG (COG0445), PcnB (COG0617), QueA (COG0809), QueG (COG1600), SelU (COG2603), SpoU (COG0566), TadA (COG0590), RluF (COG1187), TmcAL (COG1323), Trl1 (COG5324), Trm7 (COG0293), TrmA (COG2265), TrmFO (COG1206), CmoB (COG0500), CmoM (COG2227), TapT (COG1187), TrmK (COG2384), TrmO (COG1720), TruA (COG0101),  (COG2117)
